NKX1-2: predicted functional interactions
Reactome functional interaction network. Organism: Homo sapiens.

NKX1-2 has a predicted functional interaction (classifier score) with RHOXF2 (0.96).